Glutamate metabolism in Erysipelatoclostridium ramosum ERR2221150
Subsystem of AGORA2 Erysipelatoclostridium ramosum ERR2221150, a genome-scale metabolic model of Erysipelatoclostridium ramosum ERR2221150, version 2.01. It holds 5 reactions and 9 genes.

1. glutamate racemase, EC 5.1.1.3
   D-Glutamate ⇌ L-glutamate  (cytosol)
   Genes: ERR2221150.contigs.RAST.CDS.3154 or ERR2221150.contigs.RAST.CDS.1159

2. Glutamine Synthetase, EC 6.3.1.2
   ATP + L-glutamate + Ammonium → ADP + L-glutamine + H+ + phosphate  (cytosol)
   Genes: ERR2221150.contigs.RAST.CDS.145

3. glutaminase, EC 1.4.1.13, 1.4.7.1, 3.5.1.2, 3.5.1.38, 4.3.3.6, 6.3.4.2, 6.3.5.2, 6.3.5.4, 6.3.5.5
   L-glutamine + H2O → L-glutamate + Ammonium  (cytosol)
   Genes: ERR2221150.contigs.RAST.CDS.2341

4. glutamate dehydrogenase (NADP), EC 1.4.1.4
   L-glutamate + H2O + NADP+ ⇌ 2-Oxoglutarate + H+ + NADPH + Ammonium  (cytosol)
   Genes: ERR2221150.contigs.RAST.CDS.1987

5. L-Glutamate:NADP+ oxidoreductase (transaminating), EC 1.4.1.13
   2 L-glutamate + NADP+ ⇌ 2-Oxoglutarate + L-glutamine + H+ + NADPH  (cytosol)
   Genes: (ERR2221150.contigs.RAST.CDS.2705 or ERR2221150.contigs.RAST.CDS.2741) and (ERR2221150.contigs.RAST.CDS.1823 or ERR2221150.contigs.RAST.CDS.2742)